Phosphatidylglycerol biosynthesis in Blautia hydrogenotrophica DSM 10507

Class: Phospholipid metabolism. Proteins placed by automatic annotation (unreviewed entries).

Sub-pathway: phosphatidylglycerol from CDP-diacylglycerol
Step 1 of 2: CDP-diacylglycerol--glycerol-3-phosphate 1-phosphatidyltransferase (EC 2.7.8.5). Genes: RUMHYD_01830 (C0CLV7)
  a CDP-1,2-diacyl-sn-glycerol + sn-glycerol 3-phosphate = a 1,2-diacyl-sn-glycero-3-phospho-(1'-sn-glycero-3'-phosphate) + CMP + H(+) [RHEA:12593]
